A KEGG organism pathway
Organism: Eurypyga helias (sunbittern) (Eukaryotes > Animals > Birds > other Neoaves)
The steps and any description are KEGG's general ones. This genome's genes are matched to them by orthology.

## Reaction sequence 1
1) D-Glucose 1-phosphate => UDP-glucose. UTP + D-Glucose 1-phosphate <=> Diphosphate + UDP-glucose (R00289, EC 2.7.7.9). Catalysed by UTP--glucose-1-phosphate uridylyltransferase: UGP2 (104510539).
2) UDP-glucose => UDP-glucuronate. UDP-glucose + H2O + 2 NAD+ <=> UDP-glucuronate + 2 NADH + 2 H+ (R00286, EC 1.1.1.22). Catalysed by UDPglucose 6-dehydrogenase: UGDH (104502788).
3) UDP-glucuronate <=> beta-D-Glucuronoside. UDP-glucuronate + ROH <=> UDP + beta-D-Glucuronoside (R01383, EC 2.4.1.17). Catalysed by glucuronosyltransferase: 104508294, 104509063, 104509064, 104509067.
4) beta-D-Glucuronoside => D-Glucuronate. H2O + beta-D-Glucuronoside <=> D-Glucuronate + Alcohol (R01478, EC 3.2.1.31). Catalysed by klotho: KL (104516058).
5) D-Glucuronate <=> L-Gulonate. L-Gulonate + NADP+ <=> D-Glucuronate + NADPH + H+ (R01481, EC 1.1.1.2). Catalysed by alcohol dehydrogenase (NADP+): AKR1A1 (104503825).
6) L-Gulonate <=> L-Gulono-1,4-lactone. L-Gulono-1,4-lactone + H2O <=> L-Gulonate (R02933, EC 3.1.1.17). Catalysed by gluconolactonase: 104508672, 104508674.
7) L-Gulono-1,4-lactone => Ascorbate. L-Gulono-1,4-lactone + Oxygen <=> L-xylo-Hexulonolactone + Hydrogen peroxide (R03184, EC 1.1.3.8). Catalysed by L-gulonolactone oxidase: 104515682. Then: Ascorbate <=> L-xylo-Hexulonolactone (R00647). Non-enzymatic. Alternatively: L-Gulono-1,4-lactone + Oxygen <=> Ascorbate + Hydrogen peroxide (R10053, EC 1.1.3.8). Catalysed by L-gulonolactone oxidase: 104515682.

## Further reactions
* UDP-glucuronate => D-Glucuronate. UDP-glucuronate + H2O <=> UDP + D-Glucuronate (R08615, EC 2.4.1.17). Catalysed by glucuronosyltransferase: 104508294, 104509063, 104509064, 104509067.
* D-Glucuronolactone <=> D-Glucarate. D-Glucuronolactone + NAD+ + 2 H2O <=> D-Glucarate + NADH + H+ (R02957, EC 1.2.1.3). Catalysed by aldehyde dehydrogenase (NAD+): ALDH2 (104503603); aldehyde dehydrogenase family 9 member A1: ALDH9A1 (104504155); aldehyde dehydrogenase family 7 member A1: ALDH7A1 (104508085).
* 2,5-Dioxopentanoate <=> 2-Oxoglutarate. 2,5-Dioxopentanoate + NADP+ + H2O <=> 2-Oxoglutarate + NADPH + H+ (R00264, EC 1.2.1.3). Catalysed by aldehyde dehydrogenase (NAD+): ALDH2.

The pathway described above: Ascorbate and aldarate metabolism - Eurypyga helias (sunbittern)
KEGG pathway ehs00053
Class: Metabolism > Carbohydrate metabolism
